One subsystem of Path2Models BMID000000141663, a genome-scale metabolic model of Cronobacter turicensis (strain DSM 18703 / LMG 23827 / z3032): 3 reactions and 9 genes.
The model assigns no subsystems; reactions are grouped by the KEGG pathway of their KEGG reaction, so a group may be only a fragment of its pathway. Arrows are two-way because the pipeline did not curate directions.

1. chorismate hydroxymutase, EC 5.4.4.2, 5.4.99.6
   chorismate(2-) ⇌ isochorismate(2-)  (intracellular)
   Genes: CTU_28970 or CTU_30470 or MetaCyc_GI0P_2966_MONOMER or MetaCyc_GI0P_3123_MONOMER

2. Isochorismate pyruvate-hydrolase, EC 3.3.2.1
   H2O + isochorismate(2-) ⇌ 2,3-dihydroxy-2,3-dihydrobenzoate + pyruvate  (intracellular)
   Genes: CTU_30450 or MetaCyc_GI0P_1646_MONOMER or MetaCyc_GI0P_3121_MONOMER

3. 2,3-dihydro-2,3-dihydroxybenzoate:NAD+ oxidoreductase, EC 1.3.1.28
   H(+) + NADH(2-) + 2,3-dihydroxybenzoate ⇌ 2,3-dihydroxy-2,3-dihydrobenzoate + NAD(+)  (intracellular)
   Genes: CTU_30440 or MetaCyc_GI0P_3120_MONOMER

Subsystem: Biosynthesis of siderophore group nonribosomal peptides